Haecon_GEMv04 (haecon-GEM): Pentose phosphate pathway
Organism: Haemonchus contortus
19 reactions and 11 genes.

- ribose-5-phosphate <=> ribulose-5-phosphate in the endoplasmic reticulum. D-ribose-5-phosphate aldose-ketose-isomerase (EC 5.3.1.6), encoded by V3C99_002802. PMID 14690456, 14988808, 15234337, 2843500.
- ribose-1-phosphate <=> ribose-5-phosphate in the cytosol. D-Ribose 1,5-phosphomutase (EC 5.4.2.2, 5.4.2.7), encoded by V3C99_000120. PMID 14953458, 3023765, 5769188, 8050998.
- ATP + ribose-5-phosphate => AMP + H+ + PRPP in the cytosol. ATP:D-ribose-5-phosphate diphosphotransferase (EC 2.7.6.1), encoded by V3C99_002320. PMID 11101685, 7572345.
- ribose-5-phosphate <=> ribulose-5-phosphate in the cytosol. D-ribose-5-phosphate aldose-ketose-isomerase (EC 5.3.1.6), encoded by V3C99_002802. PMID 14690456, 14988808, 15234337, 2843500.
- D-xylulose-5-phosphate <=> ribulose-5-phosphate in the cytosol. D-Ribulose-5-phosphate 3-epimerase (EC 5.1.3.1), encoded by V3C99_001770. PMID 15234337, 234468, 2843500.
- D-xylulose-5-phosphate + ribose-5-phosphate <=> D-glyceraldehyde 3-phosphate + sedoheptulose-7-phosphate in the cytosol. sedoheptulose-7-phosphate:D-glyceraldehyde-3-phosphate glycolaldehyde transferase (EC 2.2.1.1), encoded by V3C99_009802. PMID 13385248, 2495942.
- D-xylulose-5-phosphate + erythrose-4-phosphate <=> fructose-6-phosphate + D-glyceraldehyde 3-phosphate in the cytosol. D-Fructose 6-phosphate:D-glyceraldehyde-3-phosphate glycolaldehyde transferase (EC 2.2.1.1), encoded by V3C99_009802. PMID 234468, 2495942, 2843500, 3089282, 5141430, 7115375, 7154948, 9924800.
- D-glyceraldehyde 3-phosphate + sedoheptulose-7-phosphate <=> erythrose-4-phosphate + fructose-6-phosphate in the cytosol. sedoheptulose-7-phosphate:D-glyceraldehyde-3-phosphate glyceronetransferase (EC 2.2.1.2), encoded by V3C99_009213. PMID 8549825.
- ATP + sedoheptulose-7-phosphate => ADP + H+ + sedoheptulose-1,7-bisphosphate in the cytosol. ATP:Sedoheptulose 7-phosphate 1-phosphotransferase (EC 2.7.1.11), encoded by V3C99_017204. PMID 4084320, 4272358.
- ATP + sedoheptulose <=> ADP + H+ + sedoheptulose-7-phosphate in the cytosol. ATP:sedoheptulose 7-phosphate (EC 2.7.1.14), encoded by V3C99_001868.
- 6-phospho-D-gluconate + NADP+ => CO2 + NADPH + ribulose-5-phosphate in the endoplasmic reticulum. 6-phospho-D-gluconate:NADP+ 2-oxidoreductase (decarboxylating) (EC 1.1.1.44), encoded by V3C99_007329. PMID 12398160, 1504088, 15558954, 16756494, 2753047, 3943305, 6212636, 7194116, 7225115, 7623792.
- 2-deoxy-D-ribose-1-phosphate <=> 2-deoxy-D-ribose-5-phosphate in the cytosol. 2-deoxy-D-ribose 1-phosphate 1,5-phosphomutase (EC 5.4.2.7), encoded by V3C99_000120. PMID 3023765.
- glucose-6-phosphate + NADP+ => glucono-1,5-lactone-6-phosphate + H+ + NADPH in the cytosol. Glucose 6-Phosphate Dehydrogenase (EC 1.1.1.49), encoded by V3C99_006666. PMID 13575411, 15774558, 16756494, 2753047, 4169027, 4382012. Harpers illustrated Biochemistry (2009) 28th edition pages 174-183, ISBN:9781282335806
- glucono-1,5-lactone-6-phosphate + H2O => 6-phospho-D-gluconate + H+ in the cytosol. 6-Phospho-D-glucono-1,5-lactone lactonohydrolase (EC 3.1.1.31), encoded by V3C99_018725. PMID 3858849, 3932573, 6852020, 971315.
- 6-phospho-D-gluconate + NADP+ => CO2 + NADPH + ribulose-5-phosphate in the cytosol. Phosphogluconate dehydrogenase (EC 1.1.1.44), encoded by V3C99_007329. PMID 12398160, 1504088, 15558954, 16756494, 2753047, 3943305, 6212636, 7194116, 7225115, 7623792, 4382012, 13575411. Harpers illustrated Biochemistry (2009) 28th edition pages 174-183, ISBN:9781282335806
- NAD+ + D-Arabitol <=> H+ + L-xylulose + NADH in the cytosol. L-Arabinitol 4-Dehydrogenase (EC 3.1.1.4), no gene assigned. PMID 16435225.
- H2O + Glycyl-Phenylalanine <=> glycine + phenylalanine in the cytosol. Hydrolysis of Glycylphenylalanine, no gene assigned. most probable reaction. added during gap filling.
- glucose-6-phosphate + NADP+ => glucono-1,5-lactone-6-phosphate + H+ + NADPH in the endoplasmic reticulum. D-glucose-6-phosphate:NADP+ 1-oxidoreductase (EC 1.1.1.49), encoded by V3C99_006666. PMID 15774558, 16756494, 2753047, 4169027.
- glucono-1,5-lactone-6-phosphate + H+ + NADH <=> glucose-6-phosphate + NAD+ in the endoplasmic reticulum. D-glucose-6-phosphate:NAD+ 1-oxidoreductase (EC 3.1.1.31), encoded by V3C99_018725.